Pathway: Phenylalanine metabolism - Pseudomonas danubii JDS02PS016
KEGG pathway pdan00360
Organism: Pseudomonas danubii JDS02PS016
Derived from the reference map by orthology, which does not show that the pathway is active here.
Only part of this genome's gene assignments is listed here.
Class: Metabolism > Amino acid metabolism

[Reactions]
- 4-Hydroxy-2-oxopentanoate => Acetaldehyde. Acetaldehyde + Pyruvate <=> 4-Hydroxy-2-oxopentanoate (R00750, EC 4.1.3.39). Catalysed by 4-hydroxy 2-oxovalerate aldolase: dmpG (PFZ56_16990).
- Phenylacetic acid => Phenylacetyl-CoA. ATP + Phenylacetic acid + CoA <=> AMP + Diphosphate + Phenylacetyl-CoA (R02539, EC 6.2.1.30). Catalysed by phenylacetate-CoA ligase: paaF (PFZ56_21240).
- Phenylacetyl-CoA => 2-(1,2-Epoxy-1,2-dihydrophenyl)acetyl-CoA. Phenylacetyl-CoA + Oxygen + NADPH + H+ <=> 2-(1,2-Epoxy-1,2-dihydrophenyl)acetyl-CoA + H2O + NADP+ (R09838, EC 1.14.13.149). Catalysed by ring-1,2-phenylacetyl-CoA epoxidase subunit PaaD: paaJ (PFZ56_21260).
- Phenylpyruvate <=> L-Phenylalanine. L-Phenylalanine + 2-Oxoglutarate <=> Phenylpyruvate + L-Glutamate (R00694, EC 2.6.1.9). Catalysed by histidinol-phosphate aminotransferase: hisC (PFZ56_10445), hisC (PFZ56_26765).
- L-Phenylalanine => 2-Phenylacetamide. L-Phenylalanine + Oxygen <=> 2-Phenylacetamide + CO2 (R00698, EC 1.11.1.21). Catalysed by catalase-peroxidase: katG (PFZ56_19085).
